Pathway: Phosphonate and phosphinate metabolism - Botrimarina mediterranea
KEGG pathway bmei00440
Organism: Botrimarina mediterranea (Prokaryotes > Bacteria > Planctomycetota > Botrimarina)
Derived from the reference map by orthology, which does not show that the pathway is active here.
Class: Metabolism > Metabolism of other amino acids

Natural products containing carbon-phosphorous bonds, so-called C-P compounds, are derivatives of phosphonate and phosphinate with substitution of alkyl group for hydrogen of phosphorus-hydrogen bonds. C-P compounds have been found in many organisms, but only protists and bacteria, mostly Actinobacteria, have biosynthetic capacity. A common reaction in the biosynthetic pathway is C-P bond forming reaction from phosphoenolpyruvate (PEP) to phosphonopyruvate (PnPy) catalyzed by PEP phosphomutase. 2-Aminoethylphosphonate (AEP) is the most abundant C-P compound in the natural world. AEP derivatives include phosphonoprotein, phosphonoglycan, and phosphonolipid. Other known C-P compounds are bioactive substances used in medicine (antibiotics) and agriculture (herbicide) such as fosfomycin, FR-33289, rhizocticin, and bialaphos.

Reactions
- Phosphonoacetaldehyde => Acetaldehyde. Phosphonoacetaldehyde + H2O <=> Acetaldehyde + Orthophosphate (R00747, EC 3.11.1.1). Catalysed by phosphonoacetaldehyde hydrolase: phnX (Spa11_21200).
- alpha-D-Ribose 1,2-cyclic phosphate 5-phosphate => D-Ribose 1,5-bisphosphate. alpha-D-Ribose 1,2-cyclic phosphate 5-phosphate + H2O <=> D-Ribose 1,5-bisphosphate (R10205, EC 3.1.4.55). Catalysed by phosphoribosyl 1,2-cyclic phosphate phosphodiesterase: phnP (Spa11_32090).
- N-Monomethyl-2-aminoethylphosphonate => Phosphonoacetaldehyde. N-Monomethyl-2-aminoethylphosphonate + Oxygen + H2O <=> Phosphonoacetaldehyde + Methylamine + Hydrogen peroxide (R13384, EC 1.5.3.27). Catalysed by 2-(methylaminoethyl)phosphonate oxidase: Spa11_28510.
- 2-Aminoethylphosphonate => Phosphonoacetaldehyde. 2-Aminoethylphosphonate + Oxygen + H2O <=> Phosphonoacetaldehyde + Ammonia + Hydrogen peroxide (R13389, EC 1.5.3.27). Catalysed by 2-(methylaminoethyl)phosphonate oxidase: Spa11_28510.
